Organism: Aquirhabdus parva. Proteins placed by automatic annotation (unreviewed entries).

Member: long-chain-acyl-CoA dehydrogenase (EC 1.3.8.8); medium-chain acyl-CoA dehydrogenase (EC 1.3.8.7). Genes: HYN46_09980 (A0A345PBI3)
  a long-chain 2,3-saturated fatty acyl-CoA + oxidized [electron-transfer flavoprotein] + H(+) = a long-chain (2E)-enoyl-CoA + reduced [electron-transfer flavoprotein] [RHEA:17721]
  a medium-chain 2,3-saturated fatty acyl-CoA + oxidized [electron-transfer flavoprotein] + H(+) = a medium-chain (2E)-enoyl-CoA + reduced [electron-transfer flavoprotein] [RHEA:14477]
Member: acetyl-CoA C-acyltransferase (EC 2.3.1.16). Genes: fadA (HYN46_16430, A0A345PAH4)
  an acyl-CoA + acetyl-CoA = a 3-oxoacyl-CoA + CoA [RHEA:21564]
Member: 3-hydroxyacyl-CoA dehydrogenase (EC 1.1.1.35). Genes: HYN46_08670 (A0A345P6J5), HYN46_16435 (A0A345PAH5)
  a (3S)-3-hydroxyacyl-CoA + NAD(+) = a 3-oxoacyl-CoA + NADH + H(+) [RHEA:22432]

Pathway: fatty acid beta-oxidation (lipid metabolism) in Aquirhabdus parva.
